Organism: Marchantia polymorpha
Source: MapMan bin assignment (MapMan store resource 538)

Molybdenum cofactor biosynthesis (7):
mapoly0053s0105, mapoly0016s0014, mapoly0055s0057, mapoly0045s0149, mapoly0013s0163, mapoly0053s0024, mapoly1495s0001

FMN/FAD biosynthesis (11):
mapoly0002s0020, mapoly0003s0282, mapoly0005s0066, mapoly0008s0021, mapoly0013s0082, mapoly0019s0104, mapoly0026s0114, mapoly0045s0105, mapoly0065s0072, mapoly0120s0006, mapoly0151s0033

Iron-sulfur cluster assembly machinery (41):
mapoly0001s0103, mapoly0001s0287, mapoly0001s0331, mapoly0006s0309, mapoly0009s0241, mapoly0010s0052, mapoly0010s0063, mapoly0012s0011, mapoly0013s0060, mapoly0014s0047, mapoly0019s0107, mapoly0020s0065, mapoly0023s0156, mapoly0030s0074, mapoly0032s0120, mapoly0036s0053, mapoly0036s0119, mapoly0037s0022, mapoly0039s0108, mapoly0043s0049, mapoly0046s0056, mapoly0049s0019, mapoly0051s0029, mapoly0055s0040, mapoly0063s0067,
mapoly0065s0083, mapoly0071s0001, mapoly0089s0049, mapoly0089s0053, mapoly0097s0089, mapoly0098s0024, mapoly0100s0060, mapoly0102s0027, mapoly0125s0046, mapoly0132s0038, mapoly0158s0005, mapoly0166s0021, mapoly0184s0007, mapoly0188s0015, mapoly0190s0016, mapoly0200s0003

Tetrapyrrole biosynthesis (21):
mapoly0001s0469, mapoly0005s0181, mapoly0005s0190, mapoly0005s0279, mapoly0015s0009, mapoly0015s0060, mapoly0015s0102, mapoly0016s0114, mapoly0034s0026, mapoly0036s0075, mapoly0039s0053, mapoly0041s0079, mapoly0046s0095, mapoly0065s0095, mapoly0070s0075, mapoly0087s0054, mapoly0094s0038, mapoly0101s0072, mapoly0103s0078, mapoly0108s0002, mapoly0110s0050

Chlorophyll (36):
yp_009479606.1, mapoly0036s0072, mapoly0058s0049, mapoly0115s0053, mapoly0008s0177, mapoly0113s0009, mapoly0050s0025, mapoly0012s0184, mapoly0086s0004, mapoly0030s0118, mapoly0125s0036, mapoly0003s0136, mapoly0088s0008, mapoly0034s0094, mapoly0124s0017, mapoly0046s0012, mapoly0037s0111, mapoly0008s0099, yp_009479675.1, mapoly0173s0019, mapoly0045s0080, mapoly0002s0316, mapoly0054s0037, mapoly0007s0155, mapoly0002s0315,
mapoly0028s0113, mapoly0001s0049, mapoly0008s0176, mapoly0008s0194, mapoly0101s0060, mapoly0040s0099, mapoly0112s0034, mapoly0008s0178, mapoly0050s0026, yp_009479676.1, mapoly0116s0015

Phylloquinone biosynthesis (7):
mapoly0027s0004, mapoly0032s0146, mapoly0056s0015, mapoly0097s0040, mapoly0112s0045, mapoly0178s0024, mapoly0195s0004

Lipoic acid biosynthesis (3):
mapoly0010s0076, mapoly0013s0196, mapoly0078s0004

Thiamine pyrophosphate biosynthesis (7):
mapoly0087s0052, mapoly0078s0008, mapoly0113s0040, mapoly0071s0067, mapoly0078s0009, mapoly0061s0052, mapoly0023s0022

S-adenosyl methionine (SAM) cycle (3):
mapoly0063s0075, mapoly0657s0001, mapoly0069s0006

A biosynthesis (8):
mapoly0004s0284, mapoly0006s0023, mapoly0028s0053, mapoly0035s0043, mapoly0035s0118, mapoly0065s0018, mapoly0159s0009, mapoly0183s0006

Tetrahydrofolate (20):
mapoly0003s0213, mapoly0007s0250, mapoly0009s0140, mapoly0009s0223, mapoly0010s0086, mapoly0012s0185, mapoly0019s0150, mapoly0021s0079, mapoly0032s0037, mapoly0040s0061, mapoly0048s0089, mapoly0054s0102, mapoly0059s0094, mapoly0060s0017, mapoly0082s0036, mapoly0084s0006, mapoly0107s0040, mapoly0109s0052, mapoly0121s0041, mapoly0141s0025

Biotin biosynthesis (4):
mapoly0011s0111 mapoly0041s0099 mapoly0061s0099 mapoly0100s0036

Pyridoxalphosphate biosynthesis (3):
mapoly0040s0124, mapoly0043s0025, mapoly0081s0077

Prenylquinone biosynthesis (14):
mapoly0058s0036, mapoly0082s0041, mapoly0052s0093, mapoly0028s0013, mapoly0064s0089, mapoly0082s0042, mapoly0100s0056, mapoly0197s0014, mapoly0016s0081, mapoly0124s0026, mapoly0024s0082, mapoly0043s0003, mapoly0036s0074, mapoly0003s0058

NAD/NADP biosynthesis (14):
mapoly0010s0215 mapoly0011s0011 mapoly0011s0070 mapoly0013s0004 mapoly0018s0016 mapoly0020s0027 mapoly0025s0028 mapoly0035s0052 mapoly0052s0071 mapoly0074s0055 mapoly0102s0006 mapoly0180s0008 mapoly0214s0005 mapolyy_b0027

MapMan bin: Coenzyme metabolism
Identifier: 7
Child terms with annotated genes: Coenzyme metabolism > molybdenum cofactor biosynthesis (7); Coenzyme metabolism > FMN/FAD biosynthesis (11); Coenzyme metabolism > iron-sulfur cluster assembly machinery (41); Coenzyme metabolism > tetrapyrrole biosynthesis (21); Coenzyme metabolism > chlorophyll metabolism (36); Coenzyme metabolism > phylloquinone biosynthesis (7); Coenzyme metabolism > lipoic acid biosynthesis (3); Coenzyme metabolism > thiamine pyrophosphate biosynthesis (7); Coenzyme metabolism > S-adenosyl methionine (SAM) cycle (3); Coenzyme metabolism > coenzyme A biosynthesis (8); Coenzyme metabolism > tetrahydrofolate metabolism (20); Coenzyme metabolism > biotin biosynthesis (4); Coenzyme metabolism > pyridoxalphosphate biosynthesis (3); Coenzyme metabolism > prenylquinone biosynthesis (14); Coenzyme metabolism > NAD/NADP biosynthesis (14)
